Organism: Nicotiana sylvestris
Source: PlantRegMap

Genes with the motif in their promoter (1681):
LOC104243214 LOC104215393 LOC104246813 LOC104228715 LOC104225894 LOC104215856 LOC104243890 LOC104229425 LOC104231482 LOC104210720 LOC104248506 LOC104236184 LOC104241391 LOC104214641 LOC104224647 LOC104221133 LOC104228736 LOC104247362 LOC104222513 LOC104238472 LOC104245894 LOC104227965 LOC104249173 LOC104231166 LOC104228189
LOC104219492 LOC104221059 LOC104226475 LOC104211954 LOC104229130 LOC104224772 LOC104221545 LOC104217308 LOC104238232 LOC104245569 LOC104229301 LOC104238652 LOC104226529 LOC104223855 LOC104228379 LOC104210239 LOC104238066 LOC104232083 LOC104245737 LOC104247485 LOC104240950 LOC104245629 LOC104213738 LOC104222710 LOC104233579
LOC104233976 LOC104234902 LOC104229665 LOC104239506 LOC104216127 LOC104217557 LOC104224944 LOC104216319 LOC104241870 LOC104236008 LOC104229099 LOC104246683 LOC104231338 LOC104246783 LOC104230299 LOC104238823 LOC104240309 LOC104244284 LOC104245265 LOC104222217 LOC104240168 LOC104247249 LOC104217022 LOC104229181 LOC104229618
LOC104217853 LOC104227352 LOC104239204 LOC104224949 LOC104224852 LOC104233590 LOC104240146 LOC104213050 LOC104249344 LOC104248132 LOC104242159 LOC104229241 LOC104235736 LOC104237945 LOC104228670 LOC104235155 LOC104244779 LOC104215046 LOC104245593 LOC104236180 LOC104224132 LOC104249170 LOC104229720 LOC104238376 LOC104231053
LOC104232055 LOC104220848 LOC104232760 LOC104218249 LOC104211862 LOC104223900 LOC104223027 LOC104224192 LOC104216068 LOC104216230 LOC104224502 LOC104218195 LOC104225714 LOC104228072 LOC104234973 LOC104218454 LOC104249498 LOC104231729 LOC104224607 LOC104232074 LOC104248526 LOC104223442 LOC104236181 LOC104238782 LOC104222267
LOC104225231 LOC104230775 LOC104230975 TRNAD-GUC LOC104240830 LOC104209952 LOC104220817 LOC104244489 LOC104220948 LOC104236396 LOC104225684 LOC104218364 LOC104228036 LOC104211133 LOC104215021 LOC104242446 LOC104225558 LOC104223006 LOC104228250 LOC104238317 LOC104211090 LOC104231753 LOC104239387 LOC104232251 LOC104233160
LOC104238900 LOC104244450 LOC104218278 LOC104219757 LOC104217474 LOC104220316 LOC104221442 LOC104236258 LOC104230703 TRNAK-UUU LOC104229109 LOC104225214 LOC104226850 LOC104247073 LOC104230083 LOC104243760 LOC104247321 LOC104224385 LOC104222758 LOC104247856 LOC104229007 LOC104231890 LOC104225626 LOC104244797 LOC104216878
LOC104240938 LOC104220943 LOC104210714 LOC104216125 LOC104223553 LOC104215062 LOC104246644 LOC104229888 LOC104228017 LOC104220986 LOC104228211 LOC104235956 LOC104215747 LOC104241582 LOC104219864 LOC104218707 LOC104210387 LOC104233086 LOC104222015 LOC104225812 LOC104231051 LOC104244099 LOC104223985 LOC104234879 LOC104242743
LOC104245153 LOC104243523 LOC104210883 LOC104240628 LOC104242273 LOC104237585 LOC104211716 LOC104249560 LOC104211566 LOC104221336 LOC104236831 LOC104235068 LOC104248122 LOC104215877 LOC104243153 LOC104248278 LOC104228427 LOC104222547 LOC104225325 LOC104210843 LOC104237566 LOC104248657 TRNAT-UGU LOC104212667 LOC104226561
LOC104214480 LOC104228617 LOC104217492 LOC104227840 LOC104221577 LOC104236450 LOC104231974 LOC104242310 LOC104235828 LOC104228525 LOC104236231 LOC104228489 LOC104218237 LOC104226407 LOC104234634 LOC104214632 LOC104233076 LOC104232896 LOC104248294 LOC104245122 LOC104229827 LOC104238585 LOC104244813 LOC104236859 LOC104230896
LOC104224558 LOC104235161 LOC104213516 LOC104220938 LOC104234731 LOC104226620 LOC104213163 LOC104213070 LOC104226665 LOC104218937 LOC104237525 LOC104210472 LOC104217234 LOC104239799 LOC104230013 LOC104220081 LOC104227349 LOC104223291 LOC104211763 LOC104229749 LOC104231505 LOC104236736 LOC104228354 LOC104215606 LOC104212690
LOC104227222 LOC104222195 LOC104233080 LOC104219228 LOC104218099 LOC104243527 LOC104224253 LOC104237232 LOC104227526 LOC104216458 LOC104229358 LOC104248540 LOC104241524 LOC104231486 LOC104250182 LOC104221312 LOC104242434 LOC104229018 LOC104247732 LOC104214571 LOC104244785 LOC104236128 LOC104242268 LOC104219524 LOC104249624
LOC104213194 LOC104211191 LOC104219373 LOC104241905 LOC104236377 LOC104217251 LOC104225471 LOC104249050 LOC104223513 LOC104216433 LOC104227853 LOC104243745 LOC104240855 LOC104236182 LOC104234114 LOC104236422 LOC104247053 LOC104228348 LOC104225573 LOC104215362 LOC104224767 LOC104225205 LOC104227998 LOC104249588 LOC104213272
LOC104220627 LOC104232028 LOC104219129 LOC104239491 LOC104228526 LOC104217208 LOC104218231 LOC104234056 LOC104241023 LOC104227193 LOC104235978 LOC104239529 LOC104236327 LOC104235451 LOC104237287 LOC104247153 LOC104242303 LOC104229774 LOC104243423 LOC104212363 LOC104231897 LOC104229000 LOC104245442 LOC104248836 LOC104236077
LOC104221523 LOC104247613 LOC104249504 LOC104213220 LOC104249531 LOC104212216 LOC104247852 LOC104224975 LOC104236868 LOC104212191 LOC104214629 LOC104243420 LOC104238041 LOC104218919 LOC104224802 LOC104240733 LOC104233159 LOC104247661 LOC104210809 LOC104241512 LOC104242381 LOC104219590 LOC104213282 LOC104220181 LOC104217677
LOC104242109 LOC104234596 LOC104230055 LOC104220751 LOC104224019 LOC104217717 LOC104244216 LOC104220969 LOC104234621 LOC104213537 LOC104219216 LOC104225737 LOC104213970 LOC104222756 LOC104214896 LOC104236379 LOC104228438 LOC104226770 LOC104241386 LOC104218026 LOC104240202 LOC104247425 LOC104215375 LOC104227859 LOC104222536
LOC104240826 LOC104226183 LOC104237587 LOC104214736 LOC104224164 LOC104230377 LOC104221101 LOC104237361 LOC104247888 LOC104216326 LOC104238916 LOC104247047 LOC104241394 LOC104213881 LOC104238187 LOC104249407 LOC104223840 LOC104238262 LOC104219674 LOC104215244 LOC104214516 LOC104223579 LOC104227857 LOC104239884 LOC104235691
LOC104231629 LOC104246381 LOC104248413 LOC104232492 LOC104211490 LOC104227610 LOC104237721 LOC104212133 LOC104242822 LOC104225143 LOC104212131 LOC104224512 LOC104228559 LOC104224541 LOC104219777 LOC104211805 LOC104234498 LOC104231253 LOC104234909 TRNAN-GUU LOC104240017 LOC104223691 LOC104215063 LOC104240680 LOC104216330
LOC104248998 LOC104213292 LOC104223200 LOC104237666 LOC104229556 LOC104219007 LOC104245647 LOC104249648 LOC104214920 LOC104231488 LOC104211172 LOC104210894 LOC104226448 LOC104226895 LOC104220655 LOC104229545 TRNAG-UCC LOC104236317 LOC104241236 LOC104242836 LOC104232817 LOC104245365 LOC104244482 LOC104220017 LOC104223464
LOC104243780 LOC104214905 LOC104246365 LOC104235715 LOC104235174 LOC104242323 LOC104221366 LOC104210077 LOC104249785 LOC104246801 LOC104218898 LOC104210783 LOC104210801 LOC104233306 LOC104246949 LOC104246652 LOC104220508 LOC104246830 LOC104244033 LOC104236238 LOC104211804 LOC104222478 LOC104219064 LOC104237972 LOC104218029
LOC104244272 LOC104233944 LOC104234461 LOC104220251 LOC104210605 LOC104223195 LOC104218544 LOC104222240 LOC104217258 LOC104231932 LOC104223877 LOC104226671 LOC104232713 LOC104226865 LOC104221481 LOC104239352 LOC104240616 LOC104227522 LOC104236776 LOC104226236 LOC104235862 LOC104230503 LOC104245205 LOC104218170 LOC104214424
LOC104235869 LOC104225603 LOC104234374 LOC104227789 TRNAY-GUA LOC104245663 LOC104218069 LOC104225181 LOC104250013 LOC104225569 LOC104244830 LOC104226883 LOC104220543 LOC104225580 LOC104212967 LOC104239104 LOC104249223 LOC104225621 LOC104249153 LOC104210460 LOC104236424 LOC104223334 LOC104231108 LOC104236179 LOC104238795
LOC104218609 LOC104237042 LOC104241974 LOC104229703 LOC104219123 LOC104214505 LOC104219378 LOC104223073 LOC104247197 LOC104221721 LOC104239847 LOC104214268 LOC104226199 LOC104238227 LOC104241290 LOC104247889 LOC104210810 LOC104211288 LOC104227447 LOC104238698 LOC104213752 LOC104234911 LOC104215887 LOC104227004 LOC104219350
LOC104216998 LOC104245438 LOC104235033 LOC104247929 LOC104243550 LOC104216806 LOC104213898 LOC104210095 LOC104221605 LOC104223677 LOC104226012 LOC104244105 LOC104228927 LOC104227657 LOC104239007 LOC104228458 LOC104216240 LOC104245540 LOC104218686 LOC104212964 LOC104248917 LOC104222823 LOC104225637 LOC104246989 LOC104213435
LOC104223640 LOC104225783 LOC104237078 LOC104218885 LOC104229670 LOC104244107 LOC104225541 LOC104225899 LOC104214214 LOC104244975 LOC104246401 LOC104225208 LOC104217664 LOC104230663 LOC104214175 LOC104237412 LOC104240039 LOC104233741 LOC104210310 LOC104247707 LOC104229056 LOC104240040 LOC104221791 LOC104224972 LOC104212704
LOC104231056 LOC104231674 LOC104213605 LOC104215265 LOC104244191 LOC104220550 LOC104240663 LOC104232842 LOC104244611 LOC104241457 LOC104234003 LOC104212606 LOC104241266 LOC104231941 LOC104250090 LOC104233917 LOC104240647 LOC104237359 LOC104212664 LOC104246604 LOC104234694 LOC104214746 LOC104218601 LOC104210304 LOC104225813
LOC104221308 LOC104236902 LOC104220209 LOC104243321 LOC104228524 LOC104225050 LOC104239779 LOC104212518 LOC104234105 LOC104213201 LOC104235711 LOC104228671 LOC104242970 LOC104242114 LOC104233050 LOC104246022 LOC104237319 LOC104239803 LOC104227987 LOC104250040 LOC104224857 LOC104235457 LOC104221941 LOC104213535 LOC104221125
LOC104239690 LOC104234535 LOC104218543 LOC104249411 LOC104225978 LOC104247588 LOC104222135 LOC104221600 LOC104230169 LOC104223186 LOC104244900 LOC104230342 LOC104237733 LOC104235860 LOC104240289 LOC104245488 LOC104214027 TRNAM-CAU LOC104241841 LOC104216997 LOC104241488 LOC104238911 LOC104215263 LOC104212358 LOC104242721
LOC104231182 LOC104248330 LOC104217122 LOC104249922 LOC104247632 LOC104219299 LOC104224985 LOC104236119 LOC104241995 LOC104227295 LOC104245549 LOC104238747 LOC104249364 LOC104226926 LOC104226301 LOC104225644 LOC104244158 LOC104229907 LOC104227353 LOC104216821 LOC104211513 LOC104214842 LOC104225836 LOC104228260 LOC104215939
LOC104216331 LOC104237122 LOC104245262 LOC104234858 LOC104233218 LOC104247902 LOC104241522 LOC104243929 LOC104225263 LOC104212753 LOC104217331 LOC104212456 LOC104210593 LOC104233763 LOC104220936 LOC104210607 LOC104218450 LOC104246635 LOC104247145 LOC104238640 LOC104218989 LOC104236486 TRNAR-CCU LOC104238848 LOC104246221
LOC104227883 LOC104241708 LOC104219745 LOC104228544 LOC104214993 LOC104222174 LOC104245923 LOC104226611 LOC104231075 LOC104229817 LOC104218737 LOC104236454 LOC104243701 LOC104231402 LOC104220463 LOC104220833 LOC104220146 LOC104226629 LOC104244642 LOC104248265 LOC104243905 LOC104216221 LOC104234176 LOC104221116 LOC104236295
LOC104246977 LOC104242905 LOC104214544 LOC104227147 LOC104232242 LOC104249985 LOC104223103 LOC104212202 LOC104222868 LOC104248977 LOC104236084 LOC104241860 LOC104222755 LOC104239682 LOC104240471 LOC104222935 LOC104222318 LOC104248520 LOC104213950 LOC104240698 LOC104213374 LOC104250016 LOC104247423 LOC104243262 LOC104249277
LOC104216138 rrn16 LOC104210882 LOC104228611 LOC104249568 LOC104219602 LOC104248221 LOC104217108 LOC104220208 LOC104226494 LOC104239524 LOC104229325 LOC104219999 LOC104239795 LOC104247416 LOC104244394 LOC104225465 LOC104231147 LOC104217774 LOC104247442 LOC104233668 LOC104224126 TRNAE-UUC LOC104224514 LOC104225479
LOC104245692 LOC104217201 LOC104224135 LOC104242725 LOC104249472 LOC104247589 LOC104237086 LOC104221196 LOC104218565 LOC104232714 LOC104225720 LOC104239606 LOC104215381 LOC104212041 LOC104222294 LOC104233987 LOC104227261 LOC104225546 LOC104234815 LOC104240980 LOC104225312 LOC104216253 LOC104244187 LOC104232435 LOC104234436
LOC104236507 LOC104236993 LOC104211528 LOC104229529 LOC104225544 LOC104250194 LOC104234795 LOC104221741 LOC104236321 LOC104220012 LOC104241230 LOC104218208 LOC104223466 LOC104241590 LOC104235974 LOC104215553 LOC104245970 LOC104231297 LOC104222841 LOC104223455 LOC104219433 LOC104238420 LOC104210508 LOC104216792 LOC104244390
LOC104210157 LOC104226595 LOC104231310 LOC104213601 LOC104239507 LOC104219977 LOC104224456 LOC104235657 NisyCp085 LOC104210891 LOC104221261 LOC104221399 LOC104250011 LOC104247521 LOC104228635 LOC104239755 LOC104232052 LOC104213694 LOC104217858 LOC104243787 LOC104216502 LOC104242612 LOC104219380 LOC104222941 LOC104219107
LOC104222191 LOC104212907 LOC104249311 LOC104249540 LOC104211015 LOC104234898 LOC104234970 LOC104229419 LOC104224550 LOC104232330 LOC104218441 LOC104216381 LOC104224653 LOC104242701 LOC104220031 LOC104238694 LOC104240141 LOC104247289 LOC104234959 LOC104218397 LOC104236160 LOC104232638 LOC104222606 LOC104215848 LOC104226067
LOC104226572 LOC104232213 LOC104231407 LOC104214762 LOC104239228 LOC104219161 LOC104238021 LOC104235355 LOC104246520 LOC104240106 LOC104218724 LOC104243406 LOC104233234 LOC104244259 LOC104217969 LOC104225184 LOC104237947 LOC104242149 LOC104224204 LOC104231515 LOC104231430 LOC104235393 LOC104240449 LOC104215482 LOC104234951
LOC104238901 LOC104219876 LOC104232271 LOC104249897 LOC104249234 LOC104240816 LOC104211665 LOC104213095 LOC104236938 LOC104212766 LOC104213361 LOC104227575 LOC104247744 LOC104219076 LOC104239305 LOC104223624 LOC104214836 LOC104233354 LOC104241317 LOC104229092 LOC104244802 LOC104229560 LOC104226090 LOC104219600 LOC104230713
LOC104230229 LOC104234199 LOC104217503 LOC104229987 LOC104213594 LOC104229427 LOC104216078 LOC104213923 LOC104224354 LOC104232785 LOC104232118 LOC104242528 LOC104233998 LOC104247570 LOC104218254 LOC104245561 LOC104231444 LOC104216231 LOC104219234 LOC104222403 LOC104245460 LOC104222685 LOC104233209 LOC104222048 LOC104222099
LOC104239647 LOC104217322 LOC104216171 LOC104234487 LOC104222075 LOC104215918 LOC104231428 LOC104237660 LOC104236946 LOC104215651 LOC104244231 LOC104228555 LOC104221055 LOC104249883 LOC104227093 LOC104239912 LOC104219715 LOC104212523 LOC104247569 LOC104213514 LOC104242986 LOC104240006 LOC104233862 LOC104227670 LOC104230309
LOC104241289 LOC104210673 LOC104248022 LOC104246892 LOC104235931 LOC104213697 LOC104241385 LOC104216094 LOC104250145 LOC104227750 LOC104211468 LOC104238059 LOC104238309 LOC104244790 LOC104234038 LOC104247670 LOC104235357 LOC104248801 LOC104211740 LOC104215102 LOC104219899 LOC104219351 LOC104248586 LOC104214853 LOC104216516
LOC104211532 LOC104233732 LOC104227266 LOC104240547 LOC104248176 LOC104219091 LOC104219959 LOC104225707 LOC104216764 LOC104223067 LOC104246453 LOC104234525 LOC104233476 LOC104244465 LOC104242321 LOC104226117 LOC104235709 LOC104222638 LOC104250158 LOC104210735 LOC104228445 LOC104248983 LOC104237216 LOC104235344 LOC104212125
LOC104247210 LOC104219022 LOC104216073 LOC104239081 LOC104211495 LOC104246996 LOC104234770 LOC104210631 LOC104238441 LOC104232072 LOC104232569 LOC104225652 LOC104211068 LOC104244929 LOC104240837 LOC104240464 LOC104244648 LOC104225689 LOC104242805 LOC104240880 LOC104210390 LOC104217065 LOC104233772 LOC104215148 LOC104224264
LOC104245848 LOC104230430 LOC104222577 LOC104214614 LOC104216650 LOC104210820 LOC104244728 LOC104240703 psbC LOC104228236 LOC104243778 LOC104249634 LOC104224468 LOC104235167 LOC104242916 LOC104224934 LOC104248258 LOC104231090 LOC104230407 LOC104210846 LOC104247542 LOC104249561 LOC104214375 LOC104231039 LOC104222851
LOC104222808 LOC104223634 LOC104216271 LOC104234651 LOC104237988 LOC104222607 LOC104228263 LOC104235293 LOC104238123 LOC104237777 LOC104215504 LOC104240601 LOC104233337 LOC104221890 LOC104210401 LOC104249354 LOC104226009 LOC104236580 LOC104242015 LOC104217821 LOC104247372 LOC104243551 LOC104241218 LOC104223882 LOC104233949
LOC104241948 LOC104213309 LOC104218214 LOC104248871 LOC104231170 LOC104222853 LOC104215341 LOC104217589 LOC104222691 LOC104220347 LOC104242088 LOC104224196 LOC104213469 LOC104232141 LOC104217618 LOC104214686 LOC104216036 LOC104243706 LOC104236951 LOC104220831 LOC104226029 LOC104224498 LOC104240131 LOC104228583 LOC104212182
LOC104250126 LOC104231339 LOC104211792 LOC104242156 LOC104247464 LOC104232947 LOC104224001 LOC104216457 LOC104238327 LOC104224880 LOC104239807 LOC104234944 LOC104237946 LOC104230257 LOC104237004 LOC104210630 LOC104218603 LOC104232562 LOC104238832 LOC104234092 LOC104223040 LOC104240645 LOC104234061 LOC104245978 LOC104229923
LOC104249834 LOC104225193 LOC104238942 LOC104233254 LOC104235261 LOC104224714 LOC104241185 LOC104234997 LOC104233575 LOC104221519 LOC104241390 LOC104218628 LOC104212635 LOC104218334 LOC104238312 LOC104236530 LOC104225981 LOC104221852 LOC104212648 LOC104239288 LOC104247976 LOC104216312 LOC104247109 LOC104233242 LOC104242393
LOC104232252 LOC104217547 LOC104225292 LOC104246481 LOC104245884 LOC104217193 LOC104219900 LOC104246042 LOC104244164 LOC104214666 LOC104245691 LOC104220390 LOC104221119 LOC104238751 LOC104223141 LOC104210173 LOC104237409 LOC104215778 LOC104213080 LOC104210344 LOC104216148 LOC104235225 LOC104212115 LOC104240744 LOC104244046
LOC104233249 LOC104231144 LOC104229614 trnI LOC104216727 LOC104237415 LOC104246797 LOC104225483 LOC104235797 LOC104248161 LOC104225958 LOC104216205 LOC104233253 LOC104239733 LOC104247010 LOC104214593 LOC104225516 LOC104238784 LOC104229991 LOC104213142 LOC104213426 LOC104224836 LOC104231230 LOC104220391 LOC104214251
NisyCp106 LOC104236730 LOC104234723 LOC104212728 LOC104233164 LOC104226099 LOC104221321 LOC104212627 LOC104212466 LOC104230544 LOC104234526 LOC104238332 LOC104247609 LOC104224871 LOC104227970 LOC104244655 LOC104221748 LOC104248942 LOC104211309 LOC104249880 LOC104245416 LOC104230482 LOC104244716 LOC104214707 LOC104242301
LOC104214931 LOC104231836 LOC104249600 LOC104227458 LOC104225501 LOC104225068 LOC104246891 LOC104228030 LOC104235020 LOC104238539 LOC104216235 LOC104227511 LOC104215184 LOC104223095 LOC104230729 LOC104217165 LOC104222164 LOC104246530 LOC104227609 LOC104243444 LOC104245215 LOC104230672 LOC104249285 LOC104211050 LOC104232707
LOC104245361 LOC104235940 LOC104243481 LOC104215253 LOC104228200 LOC104222907 LOC104239348 LOC104224787 LOC104228933 LOC104210257 LOC104220737 LOC104230946 LOC104238819 LOC104236397 LOC104247039 LOC104233497 LOC104242617 TRNAL-CAA LOC104249995 LOC104235189 LOC104225770 LOC104220553 LOC104240201 LOC104231689 LOC104224582
LOC104245060 LOC104233413 LOC104238164 LOC104213279 LOC104218408 LOC104228177 LOC104233843 LOC104249984 LOC104235674 LOC104226940 LOC104233373 LOC104238808 LOC104240032 LOC104223148 LOC104235356 LOC104228858 LOC104210218 LOC104214373 LOC104211315 LOC104243852 LOC104247908 TRNAQ-UUG LOC104249976 LOC104248957 LOC104220632
LOC104248396 LOC104211255 LOC104211157 LOC104248372 LOC104234062 LOC104212199 LOC104242389 LOC104225415 LOC104226790 LOC104213808 LOC104240977 LOC104223336 LOC104214063 LOC104210759 LOC104232746 LOC104226742 LOC104226060 LOC104216706 LOC104219733 LOC104224933 LOC104221953 LOC104226211 LOC104229203 LOC104216745 LOC104232677
LOC104211523 LOC104228131 LOC104247308 LOC104218781 LOC104239418 LOC104236131 LOC104234717 LOC104227843 LOC104238392 LOC104239777 LOC104243300 LOC104214366 LOC104210453 LOC104221909 LOC104220285 LOC104242345 LOC104230220 LOC104212788 LOC104212469 LOC104228629 LOC104246971 LOC104224226 LOC104214488 LOC104226444 LOC104231816
LOC104241209 LOC104218439 LOC104213850 LOC104211045 LOC104243373 LOC104217030 LOC104246107 LOC104219154 LOC104241078 LOC104234642 LOC104221228 LOC104220469 LOC104211575 LOC104217879 LOC104211968 LOC104225855 LOC104245176 LOC104228174 LOC104234851 LOC104239446 LOC104225991 LOC104222575 LOC104224326 LOC104226619 LOC104219366
LOC104215710 LOC104212565 LOC104210013 LOC104230907 LOC104223458 LOC104226777 LOC104221304 LOC104219256 LOC104222657 LOC104245242 LOC104219673 LOC104232927 TRNAS-AGA LOC104214161 LOC104247720 LOC104231066 LOC104248641 LOC104240631 LOC104248301 LOC104224605 LOC104245193 LOC104217927 LOC104212135 LOC104210670 LOC104215998
LOC104237016 LOC104219336 LOC104222475 LOC104233745 LOC104213871 LOC104241810 LOC104233814 LOC104239533 LOC104235564 LOC104210779 LOC104228666 LOC104225056 LOC104237632 LOC104219309 LOC104228282 LOC104238241 LOC104219268 LOC104215650 LOC104226859 LOC104237487 LOC104235923 LOC104235477 LOC104220400 LOC104245112 LOC104249089
LOC104221489 LOC104215649 TRNAL-UAA LOC104222152 LOC104245506 LOC104214605 LOC104242412 LOC104240799 LOC104247738 LOC104248858 LOC104229583 LOC104214691 LOC104228752 LOC104243638 LOC104211967 TRNAL-UAG LOC104222181 LOC104228460 LOC104210880 LOC104215913 LOC104249206 LOC104218979 LOC104212557 LOC104231046 LOC104232619
LOC104226721 LOC104212224 LOC104229037 LOC104249353 LOC104210989 LOC104234395 LOC104213116 LOC104210146 LOC104227819 LOC104222112 LOC104217730 LOC104216346 LOC104245303 LOC104212021 LOC104234269 LOC104248270 LOC104240232 LOC104218104 LOC104230666 LOC104244628 LOC104241022 LOC104213564 LOC104219755 LOC104235976 LOC104211710
LOC104214425 LOC104233305 LOC104225382 LOC104218207 LOC104230363 LOC104244998 LOC104234543 LOC104240890 LOC104236673 LOC104236593 LOC104224365 LOC104231495 LOC104220453 LOC104210792 LOC104237779 LOC104250192 LOC104223823 LOC104213682 LOC104220784 LOC104230603 LOC104230947 LOC104214301 LOC104221974 LOC104214391 LOC104226676
LOC104239359 LOC104232445 LOC104244645 LOC104210162 LOC104216327 LOC104216015 LOC104213466 LOC104215859 LOC104212579 LOC104236217 LOC104224585 LOC104226556 LOC104235901 LOC104243924 LOC104216354 LOC104220650 LOC104210475 LOC104235705 LOC104244821 LOC104216024 LOC104212409 LOC104240380 LOC104233405 LOC104213839 LOC104250152
LOC104219537 LOC104210622 LOC104249105 LOC104230294 LOC104220250 LOC104246811 LOC104219355 LOC104248756 LOC104233388 LOC104214205 LOC104249383 LOC104225571 LOC104217386 LOC104217701 LOC104223010 LOC104243631 LOC104228213 LOC104249401 LOC104218482 LOC104233179 LOC104229885 LOC104224904 LOC104225538 LOC104223149 LOC104241949
LOC104210339 LOC104212292 LOC104241032 LOC104227776 LOC104246514 LOC104225523 LOC104236583 LOC104228172 LOC104215043 LOC104238495 TRNAA-UGC LOC104226238 LOC104224292 LOC104219823 LOC104211385 LOC104221200 LOC104246699 LOC104211035 LOC104218302 LOC104242551 LOC104243353 LOC104250119 LOC104215850 LOC104217270 LOC104248139
LOC104242548 LOC104245989 LOC104228710 LOC104227270 LOC104227028 LOC104224251 LOC104247961 LOC104223491 LOC104226935 LOC104231750 LOC104246633 LOC104213867 LOC104220760 LOC104225316 LOC104233591 LOC104249680 LOC104239431 LOC104221641 LOC104225897 LOC104230433 LOC104235600 LOC104224805 LOC104238246 LOC104233602 LOC104233560
LOC104215299 LOC104232692 LOC104234881 LOC104236818 LOC104210406 LOC104243275

Regulon: LOC104250049 targets
